# Verruculina (Didymosphaeria) enalia CBS 304.66 v1 (Veren1)

Carbohydrate-active enzymes of this genome, by CAZy family (JGI protein ids).
Taxonomy ID: 85948
Lineage: cellular organisms; Eukaryota; Opisthokonta; Fungi; Dikarya; Ascomycota; saccharomyceta; Pezizomycotina; leotiomyceta; dothideomyceta; Dothideomycetes; Pleosporomycetidae; Pleosporales; Massarineae; Didymosphaeriaceae; Didymosphaeria
PMID: 32206138
Glycoside Hydrolases (GH) in 254 proteins; GlycosylTransferases (GT) in 103 proteins; Polysaccharide Lyases (PL) in 9 proteins; Carbohydrate Esterases (CE) in 30 proteins; Auxiliary Activitys (AA) in 125 proteins; Carbohydrate-Binding Modules (CBM) in 54 proteins

GH1
  536514
  535375
  612523
GH2
  469439
  525196
  92585
  464344
  457224
  104346
  612530
  571062
GH3
  550200
  342594
  466804
  588730
  578701
  606410
  312907
  140767
  492146
  608618
  507647
  127976
  561765
GH5
  577082
  507578
  555070
  560340
  570885
  151850
  490508
  536501
  537676
  579885
  435530
  569183
  535682
  512237
  473263
  524174
  431090
  275013
  519418
GH6
  609786
  522271
GH7
  604414
  491946
  324464
  279435
  508174
  556026
GH7+CBM1
  586242
GH10
  569725
  213662
  550879
GH10+CBM1
  597141
GH11
  599374
  604462
  601088
GH13
  25808
  596821
  154117
  566823
  524314
  500272
  473832
  590241
GH13+CBM20
  550585
GH13+GH133
  615191
GH13+GT5
  615044
GH15
  534106
GH15+CBM20
  490782
  88686
GH16
  435245
  491004
  468396
  536849
  434947
  537129
  502797
  218931
  553280
  125336
  504777
  451072
  537052
  542904
  422086
  548890
GH17
  531314
  66189
  538251
  488076
  553073
  536544
GH18
  509956
  473971
  163237
  484926
  471315
  539634
  516209
GH18+CBM18
  568511
GH18+CBM18+CBM18
  573191
GH20
  532236
  512095
  552554
  528960
GH24
  597083
GH27
  459690
  476539
GH27+CBM13
  456837
GH28
  615237
  571791
  524129
  581292
  599899
GH29
  596054
GH30
  466273
  609691
GH31
  463134
  52378
  618758
  574724
  487146
  597792
  535141
GH32
  471485
GH35
  107270
  532237
  593240
GH36
  538722
GH37
  28916
  522656
GH38
  535273
GH43
  282942
  535905
  585067
  425239
  589792
  538115
  534321
GH43+CBM35
  513700
  495240
GH43+CBM91
  532679
GH43+CBMnc
  551786
GH45
  590001
  589114
GH45+CBM1+CBM1+CBM1
  606478
GH47
  451809
  536213
  569308
  531313
  600645
  541888
  533891
  524037
  492315
  469662
  601838
  535796
GH51
  580901
  580900
  563136
  567605
GH53
  536118
GH55
  535488
  614989
  560672
GH62
  74803
  525437
GH63
  509376
  558767
GH64
  541358
  599896
GH65+CBM32
  582242
GH67
  617759
GH71
  520643
GH72
  532141
  94611
  565914
  297675
  457851
GH72+CBM43
  42556
  528863
  483433
GH75
  519340
GH76
  456702
  560433
  468158
  530644
  587353
  596616
  423560
  536477
GH79
  515682
  585212
  352917
GH81
  561516
  540703
GH85
  533357
GH88
  599356
GH89
  522848
GH92
  550083
  577931
  6350
  550624
  508754
GH93
  590762
  292054
  563126
GH94
  531515
GH95
  516345
GH105
  611079
GH114
  530235
  516888
  420117
  410842
GH114+CBM1
  597683
GH115
  170348
  599147
GH125
  535408
  560539
  532118
  560538
GH128
  453720
  534426
  341513
  558275
GH131
  551942
GH132
  539822
GH135
  595915
  315120
  529675
GH146
  531929
GH152
  469533
GH154
  5389
  507576
GHnc
  519246
  621966
  575308
  603800
  541102
  479443
  37195
  532412
  26282
GHnc+CBM50
  470054
GT1
  529275
  612471
  613409
  409760
  471902
  570498
  551316
  531457
  55593
  480150
  502245
GT2
  510598
  520503
  528729
  492383
  168462
  576377
  492699
  25118
  460208
  560730
  551614
  534622
GT3
  531038
GT4
  565261
  553089
  544641
  531486
  576332
GT8
  505778
  557730
  618847
  586013
  459733
  495680
  407358
  560225
  497984
GT15
  514564
  243423
  529272
  570955
GT20
  376793
  459497
  551295
GT21
  532736
GT22
  533619
  551302
  513262
  507384
GT24
  510304
GT25
  607321
GT31
  584814
GT32
  533634
  580175
  210517
GT33
  490177
GT34
  463710
  534179
  573854
GT35
  460234
GT39
  485066
  533320
  506414
GT41
  169874
GT48
  42471
GT50
  504828
GT57
  133992
  574215
GT58
  613067
GT59
  306725
GT62
  529073
  487550
  173705
GT66
  485187
GT69
  452195
  587302
  527872
GT71
  537529
GT76
  607574
GT90
  532535
  48909
  577639
  602885
GTnc
  419909
  455976
  516679
  471928
  535550
  591191
  293456
  543463
  614396
  478949
  29549
  464096
  523335
  531596
  133154
  611833
  463759
  545475
PL1
  574608
  540408
  221049
PL3
  463286
  512951
PL4
  608255
  533230
PL26
  602797
PL42
  492251
CE1
  604018
  459638
  540971
  525940
CE3
  174172
  552023
CE4
  456421
  468375
CE5
  468316
  476505
  556265
  450560
  476668
  604667
CE8
  530935
CE9
  498520
  312939
CE12
  544677
  515806
CE15
  591999
  535889
  615425
CE16
  531803
  602707
CEnc
  568752
  576170
AA1
  207949
  559850
  561712
  7528
  584689
  550948
  75206
  580261
  518188
  578186
  481732
  608527
AA2
  473868
  416246
  267669
  523896
  503108
  468498
  601951
  531449
AA3
  478891
  527914
  562516
  502108
  501278
  558041
  500166
  547562
  560917
  503433
  452394
  618217
  593256
  560493
  620391
  262623
  302023
  283401
  555020
  473431
  569722
  532449
  550881
  33484
  535400
  522393
AA4
  605125
  525205
  566052
AA5
  587230
AA6
  539207
AA7
  509668
  583142
AA8
  461547
  584698
  495184
  592313
AA8+AA12
  125910
  130627
AA8+AA3
  508698
AA9
  453383
  578873
  456264
  590702
  498698
  555781
  555249
  620674
  621380
  489693
  582130
  613236
  589197
  575076
  564769
  460452
  554246
  600480
  557566
  549787
  567942
  580533
  610026
  455788
  546012
  617452
  473104
  541609
  602242
  540584
  472854
  583675
  444291
  563615
  532898
  606416
  515544
  492479
  563643
  533862
  569769
  575077
  549957
AA9+CBM1
  538136
  533861
  582813
AA11
  539980
  566419
  538680
  606243
  474207
AA12
  520478
  228684
  559461
  536132
AA14
  92548
AA16
  554142
  551199
AAnc
  605021
CBM1
  572304
  557903
  554601
CBM18
  577195
CBM18+CBM18
  574575
CBM18+CBM18+AA1
  95840
CBM18+CBM18+CBM18
  561824
  595079
CBM18+CBM18+CBM18+CBM18+AA5
  985
CBM18+CBM18+GH18
  535764
  477809
CBM18+CE4+CBM18+CBM18+CBM18
  414783
  582394
CBM18+GH16
  545319
CBM21
  539499
  585094
CBM32+AA5
  594915
CBM48
  40360
CBM48+GH13
  535497
CBM50
  536075
  84843
  535606
CBM50+CBM18+GH18
  499908
CBM50+CBM50+CBM50
  537450
CBM50+CBM50+CBM50+CBM50
  522009
  470029
CBM63
  535927
CBM87+CE18
  576331
  589864
CBMnc
  602642
  464751